Aminoacyl-tRNA synthetases in Phaeobacter gallaeciensis DSM 26640

Genome GCF_000511385.1 (Alphaproteobacteria); 22 of 26 orthologous groups present.

- AlaS, Alanyl-tRNA synthetase (COG0013; EC 6.1.1.7): GAL_RS09140 (WP_024097301.1, 883 aa)
  tRNA(Ala) + L-alanine + ATP = L-alanyl-tRNA(Ala) + AMP + diphosphate
- ArgS, Arginyl-tRNA synthetase (COG0018; EC 6.1.1.19): GAL_RS11595 (WP_024097769.1, 581 aa)
  tRNA(Arg) + L-arginine + ATP = L-arginyl-tRNA(Arg) + AMP + diphosphate
- AspS, Aspartyl-tRNA synthetase (COG0173; EC 6.1.1.12): GAL_RS04585 (WP_024096414.1, 592 aa)
  tRNA(Asp) + L-aspartate + ATP = L-aspartyl-tRNA(Asp) + AMP + diphosphate
- CysS, Cysteinyl-tRNA synthetase (COG0215; EC 6.1.1.16): GAL_RS08270 (WP_024097129.1, 465 aa)
  tRNA(Cys) + L-cysteine + ATP = L-cysteinyl-tRNA(Cys) + AMP + diphosphate
- GatA, Asp-tRNAAsn/Glu-tRNAGln amidotransferase A subunit or related amidase (COG0154; EC 6.3.5.7): GAL_RS05860 (WP_024096666.1, 495 aa), GAL_RS06690 (WP_024096822.1, 473 aa), GAL_RS10815 (WP_024097617.1, 480 aa), GAL_RS16570 (WP_024098709.1, 442 aa)
  L-glutamyl-tRNA(Gln) + L-glutamine + ATP + H2O = L-glutaminyl-tRNA(Gln) + L-glutamate + ADP + phosphate + H(+)
- GatB, Asp-tRNAAsn/Glu-tRNAGln amidotransferase B subunit (COG0064): GAL_RS12250 (WP_024097894.1, 504 aa)
- GatC, Asp-tRNAAsn/Glu-tRNAGln amidotransferase C subunit (COG0721): GAL_RS05855 (WP_008561736.1, 95 aa)
- GlyS, Glycyl-tRNA synthetase beta subunit (COG0751; EC 6.1.1.14): GAL_RS13960 (WP_024098213.1, 704 aa)
  tRNA(Gly) + glycine + ATP = glycyl-tRNA(Gly) + AMP + diphosphate
- GlyQ, Glycyl-tRNA synthetase alpha subunit (COG0752; EC 6.1.1.14): GAL_RS13975 (WP_024098216.1, 309 aa)
  tRNA(Gly) + glycine + ATP = glycyl-tRNA(Gly) + AMP + diphosphate
- HisS, Histidyl-tRNA synthetase (COG0124; EC 6.1.1.21): GAL_RS02100 (WP_024095936.1, 495 aa)
  tRNA(His) + L-histidine + ATP = L-histidyl-tRNA(His) + AMP + diphosphate + H(+)
- IleS, Isoleucyl-tRNA synthetase (COG0060; EC 6.1.1.5): GAL_RS14355 (WP_024098289.1, 984 aa)
  tRNA(Ile) + L-isoleucine + ATP = L-isoleucyl-tRNA(Ile) + AMP + diphosphate
- LeuS, Leucyl-tRNA synthetase (COG0495; EC 6.1.1.4): GAL_RS16630 (WP_024098721.1, 857 aa)
  tRNA(Leu) + L-leucine + ATP = L-leucyl-tRNA(Leu) + AMP + diphosphate
- LysS, Lysyl-tRNA synthetase (class I) (COG1384; EC 6.1.1.6): GAL_RS03940 (WP_024096295.1, 547 aa)
  tRNA(Lys) + L-lysine + ATP = L-lysyl-tRNA(Lys) + AMP + diphosphate
- MetG, Methionyl-tRNA synthetase (COG0143; EC 6.1.1.10): GAL_RS12980 (WP_024098025.1, 572 aa)
  tRNA(Met) + L-methionine + ATP = L-methionyl-tRNA(Met) + AMP + diphosphate
- PheS, Phenylalanyl-tRNA synthetase alpha subunit (COG0016; EC 6.1.1.20): GAL_RS13655 (WP_024098156.1, 357 aa)
  tRNA(Phe) + L-phenylalanine + ATP = L-phenylalanyl-tRNA(Phe) + AMP + diphosphate + H(+)
- PheT, Phenylalanyl-tRNA synthetase beta subunit (COG0072; EC 6.1.1.20): GAL_RS13640 (WP_024098153.1, 798 aa)
  tRNA(Phe) + L-phenylalanine + ATP = L-phenylalanyl-tRNA(Phe) + AMP + diphosphate + H(+)
- ProS, Prolyl-tRNA synthetase (COG0442; EC 6.1.1.15): GAL_RS06130 (WP_024096718.1, 451 aa)
  tRNA(Pro) + L-proline + ATP = L-prolyl-tRNA(Pro) + AMP + diphosphate
- SerS, Seryl-tRNA synthetase (COG0172; EC 6.1.1.11): GAL_RS07295 (WP_024096945.1, 430 aa)
  (1) tRNA(Ser) + L-serine + ATP = L-seryl-tRNA(Ser) + AMP + diphosphate + H(+). (2) tRNA(Sec) + L-serine + ATP = L-seryl-tRNA(Sec) + AMP + diphosphate + H(+)
- TrpS, Tryptophanyl-tRNA synthetase (COG0180; EC 6.1.1.2): GAL_RS03660 (WP_024096242.1, 342 aa)
  tRNA(Trp) + L-tryptophan + ATP = L-tryptophyl-tRNA(Trp) + AMP + diphosphate + H(+)
- TyrS, Tyrosyl-tRNA synthetase (COG0162; EC 6.1.1.1): GAL_RS11490 (WP_024097751.1, 418 aa)
  tRNA(Tyr) + L-tyrosine + ATP = L-tyrosyl-tRNA(Tyr) + AMP + diphosphate + H(+)
- ThrS, Threonyl-tRNA synthetase (COG0441; EC 6.1.1.3): GAL_RS06350 (WP_024096760.1, 648 aa)
  tRNA(Thr) + L-threonine + ATP = L-threonyl-tRNA(Thr) + AMP + diphosphate + H(+)
- ValS, Valyl-tRNA synthetase (COG0525; EC 6.1.1.9): GAL_RS11340 (WP_024097723.1, 1050 aa)
  tRNA(Val) + L-valine + ATP = L-valyl-tRNA(Val) + AMP + diphosphate
Not found in this genome: AsnS (COG0017), GRS1 (COG0423), LysU (COG1190), SepRS (COG2024)
